L-threonine degradation via oxydo-reductase pathway in Halomonas chromatireducens

Class: Amino-acid degradation. Proteins placed by automatic annotation (unreviewed entries).

Sub-pathway: glycine from L-threonine
Step 1 of 2: L-threonine 3-dehydrogenase (EC 1.1.1.103). Genes: tdh (LOKO_00294, A0A109UKS7)
  L-threonine + NAD(+) = (2S)-2-amino-3-oxobutanoate + NADH + H(+) [RHEA:13161]
Step 2 of 2: glycine C-acetyltransferase (EC 2.3.1.29). Genes: kbl (LOKO_00293, A0A0X8HBF4)
  glycine + acetyl-CoA = (2S)-2-amino-3-oxobutanoate + CoA [RHEA:20736]
